A KEGG organism pathway
Organism: Castanea sativa (European chestnut) (Eukaryotes > Plants > Eudicots > Beech family)
Derived from the reference map by orthology, which does not show that the pathway is active here.
Only part of this genome's gene assignments is listed here.

Reactions
  Crotonoyl-CoA => (S)-3-Hydroxybutanoyl-CoA. (S)-3-Hydroxybutanoyl-CoA <=> Crotonoyl-CoA + H2O (R03026, EC 4.2.1.17). Catalysed by enoyl-CoA hydratase: 142624712.
  L-Lysine => N6-(L-1,3-Dicarboxypropyl)-L-lysine. N6-(L-1,3-Dicarboxypropyl)-L-lysine + NADP+ + H2O <=> L-Lysine + 2-Oxoglutarate + NADPH + H+ (R00716, EC 1.5.1.8). Catalysed by alpha-aminoadipic semialdehyde synthase: 142643050.
  N6-(L-1,3-Dicarboxypropyl)-L-lysine <=> L-2-Aminoadipate 6-semialdehyde. N6-(L-1,3-Dicarboxypropyl)-L-lysine + NAD+ + H2O <=> L-Glutamate + L-2-Aminoadipate 6-semialdehyde + NADH + H+ (R02313, EC 1.5.1.9). Catalysed by alpha-aminoadipic semialdehyde synthase: 142643050.
  L-2-Aminoadipate 6-semialdehyde => L-2-Aminoadipate. L-2-Aminoadipate 6-semialdehyde + NAD+ + H2O <=> L-2-Aminoadipate + NADH + H+ (R03102, EC 1.2.1.31). Catalysed by aldehyde dehydrogenase family 7 member A1: 142643064.
  L-2-Aminoadipate 6-semialdehyde => L-2-Aminoadipate. L-2-Aminoadipate 6-semialdehyde + NADP+ + H2O <=> L-2-Aminoadipate + NADPH + H+ (R03103, EC 1.2.1.31). Catalysed by aldehyde dehydrogenase family 7 member A1: 142643064.
  Enzyme N6-(dihydrolipoyl)lysine => Enzyme N6-(lipoyl)lysine. Enzyme N6-(dihydrolipoyl)lysine + NAD+ <=> Enzyme N6-(lipoyl)lysine + NADH + H+ (R07618, EC 1.8.1.4). Catalysed by dihydrolipoyl dehydrogenase: 142624347.
  L-Pipecolate => (S)-2,3,4,5-Tetrahydropyridine-2-carboxylate. L-Pipecolate + Oxygen <=> (S)-2,3,4,5-Tetrahydropyridine-2-carboxylate + Hydrogen peroxide (R02204, EC 1.5.3.7). Catalysed by sarcosine oxidase / L-pipecolate oxidase: 142614074.
  Protein lysine => Protein N6-methyl-L-lysine. Protein lysine + S-Adenosyl-L-methionine <=> Protein N6-methyl-L-lysine + S-Adenosyl-L-homocysteine (R03875, EC 2.1.1.354, 2.1.1.356, 2.1.1.357, 2.1.1.60). Catalysed by [histone H3]-lysine4/36 N-trimethyltransferase SMYD: 142621354; [histone H3]-lysine27 N-trimethyltransferase EZH2: 142613736; [histone H3]-lysine36 N-dimethyltransferase SETMAR: 142605979; calmodulin-lysine N-methyltransferase: 142626504; [histone H3]-lysine4 N-trimethyltransferase ATXR3: 142641411.
  Protein N6-methyl-L-lysine => Protein N6,N6-dimethyl-L-lysine. S-Adenosyl-L-methionine + Protein N6-methyl-L-lysine <=> S-Adenosyl-L-homocysteine + Protein N6,N6-dimethyl-L-lysine (R04866, EC 2.1.1.354, 2.1.1.356, 2.1.1.357, 2.1.1.60). Catalysed by [histone H3]-lysine4/36 N-trimethyltransferase SMYD: 142621354; [histone H3]-lysine27 N-trimethyltransferase EZH2: 142613736; [histone H3]-lysine36 N-dimethyltransferase SETMAR: 142605979; calmodulin-lysine N-methyltransferase: 142626504; [histone H3]-lysine4 N-trimethyltransferase ATXR3: 142641411.
  Protein N6,N6-dimethyl-L-lysine => Protein N6,N6,N6-trimethyl-L-lysine. S-Adenosyl-L-methionine + Protein N6,N6-dimethyl-L-lysine <=> S-Adenosyl-L-homocysteine + Protein N6,N6,N6-trimethyl-L-lysine (R04867, EC 2.1.1.354, 2.1.1.356, 2.1.1.60). Catalysed by [histone H3]-lysine4/36 N-trimethyltransferase SMYD: 142621354; [histone H3]-lysine27 N-trimethyltransferase EZH2: 142613736; calmodulin-lysine N-methyltransferase: 142626504; [histone H3]-lysine4 N-trimethyltransferase ATXR3: 142641411.
  4-Trimethylammoniobutanal => 4-Trimethylammoniobutanoate. 4-Trimethylammoniobutanal + NAD+ + H2O <=> 4-Trimethylammoniobutanoate + NADH + H+ (R03283, EC 1.2.1.3). Catalysed by aldehyde dehydrogenase (NAD+): 142605500; aldehyde dehydrogenase family 7 member A1: 142643064.

Name of this pathway: Lysine degradation - Castanea sativa (European chestnut)
KEGG pathway csaa00310
Class: Metabolism > Amino acid metabolism
